A KEGG organism pathway
Organism: Paraburkholderia acidisoli (Prokaryotes > Bacteria > Betaproteobacteria > Paraburkholderia)
Projected from a reference pathway through KEGG orthologs, so not all of it need apply to this organism.

[Reaction sequence 1 (genes listed for only part of it)]
1. Tetrahydrofolate <=> 5,10-Methylenetetrahydrofolate. 5,10-Methylenetetrahydrofolate + Glycine + H2O <=> Tetrahydrofolate + L-Serine (R00945, EC 2.1.2.1). Catalysed by glycine hydroxymethyltransferase: FAZ98_10940.
2. 5,10-Methylenetetrahydrofolate <=> 5,10-Methenyltetrahydrofolate. 5,10-Methylenetetrahydrofolate + NADP+ <=> 5,10-Methenyltetrahydrofolate + NADPH (R01220, EC 1.5.1.5). Catalysed by methylenetetrahydrofolate dehydrogenase (NADP+) / methenyltetrahydrofolate cyclohydrolase: folD (FAZ98_05460).
3. 5,10-Methenyltetrahydrofolate <=> 10-Formyltetrahydrofolate. 5,10-Methenyltetrahydrofolate + H2O <=> 10-Formyltetrahydrofolate + H+ (R01655, EC 3.5.4.9). Catalysed by methylenetetrahydrofolate dehydrogenase (NADP+) / methenyltetrahydrofolate cyclohydrolase: folD.
4. 10-Formyltetrahydrofolate <=> Tetrahydrofolate. Reaction R00943. No gene is listed for this step.

[Reaction sequence 2 (genes listed for only part of it)]
1. L-Methionine => S-Adenosyl-L-methionine. Orthophosphate + Diphosphate + S-Adenosyl-L-methionine <=> ATP + L-Methionine + H2O (R00177, EC 2.5.1.6). Catalysed by S-adenosylmethionine synthetase: FAZ98_00330.
2. S-Adenosyl-L-methionine => S-Adenosyl-L-homocysteine. S-Adenosyl-L-methionine + DNA cytosine <=> S-Adenosyl-L-homocysteine + 5-Methylcytosine in DNA (R04858, EC 2.1.1.37). Catalysed by DNA (cytosine-5)-methyltransferase 1: dcm (FAZ98_03805), dcm (FAZ98_11950).
3. S-Adenosyl-L-homocysteine => L-Homocysteine. S-Adenosyl-L-homocysteine + H2O <=> Adenosine + L-Homocysteine (R00192, EC 3.13.2.1). Catalysed by adenosylhomocysteinase: FAZ98_13380.
4. L-Serine + L-Homocysteine => L-Cystathionine. Reaction R01290. No gene is listed for this step.

[Further reactions]
  Betaine aldehyde => Betaine. Betaine aldehyde + NAD+ + H2O <=> Betaine + NADH + 2 H+ (R02565, EC 1.2.1.8). Catalysed by betaine-aldehyde dehydrogenase: FAZ98_17550.
  Betaine aldehyde => Betaine. Betaine aldehyde + NADP+ + H2O <=> Betaine + NADPH + 2 H+ (R02566, EC 1.2.1.8). Catalysed by betaine-aldehyde dehydrogenase: FAZ98_17550.
  5-Methyltetrahydrofolate <=> Tetrahydrofolate. 5-Methyltetrahydrofolate + L-Homocysteine <=> Tetrahydrofolate + L-Methionine (R00946, EC 2.1.1.13). Catalysed by 5-methyltetrahydrofolate--homocysteine methyltransferase: metH (FAZ98_00940), FAZ98_00945.
  Tetrahydrofolate <=> 5,10-Methylenetetrahydrofolate. [Protein]-S8-aminomethyldihydrolipoyllysine + Tetrahydrofolate <=> Dihydrolipoylprotein + 5,10-Methylenetetrahydrofolate + Ammonia (R04125, EC 2.1.2.10). Catalysed by glycine cleavage system T protein (aminomethyltransferase): gcvT (FAZ98_13865).
  5,10-Methylenetetrahydrofolate <=> Dihydrofolate. dUMP + 5,10-Methylenetetrahydrofolate <=> Dihydrofolate + dTMP (R02101, EC 2.1.1.45). Catalysed by thymidylate synthase: FAZ98_09550.
  Dihydrofolate <=> Tetrahydrofolate. Tetrahydrofolate + NAD+ <=> Dihydrofolate + NADH + H+ (R00936, EC 1.5.1.3). Catalysed by dihydrofolate reductase: FAZ98_09600.
  Dihydrofolate <=> Tetrahydrofolate. Tetrahydrofolate + NADP+ <=> Dihydrofolate + NADPH + H+ (R00939, EC 1.5.1.3). Catalysed by dihydrofolate reductase: FAZ98_09600.
  5,10-Methylenetetrahydrofolate => 5-Methyltetrahydrofolate. 5-Methyltetrahydrofolate + NAD+ <=> 5,10-Methylenetetrahydrofolate + NADH + H+ (R07168, EC 1.5.1.54). Catalysed by methylenetetrahydrofolate reductase (NADH): metF (FAZ98_13370).
  5,10-Methenyltetrahydrofolate => Folinic acid. Folinic acid <=> 5,10-Methenyltetrahydrofolate + H2O (R02300, EC 2.1.2.10). Catalysed by glycine cleavage system T protein (aminomethyltransferase): gcvT.
  Folinic acid => 5,10-Methenyltetrahydrofolate. ATP + Folinic acid + H+ <=> ADP + Orthophosphate + 5,10-Methenyltetrahydrofolate (R02301, EC 6.3.3.2). Catalysed by 5-formyltetrahydrofolate cyclo-ligase: FAZ98_13290.
  5,10-Methenyltetrahydrofolate => Tetrahydrofolate. 5'-Phosphoribosylglycinamide + 5,10-Methenyltetrahydrofolate + H2O <=> 5'-Phosphoribosyl-N-formylglycinamide + Tetrahydrofolate (R04326, EC 2.1.2.2). Catalysed by phosphoribosylglycinamide formyltransferase 1: FAZ98_10640.
  10-Formyltetrahydrofolate => Tetrahydrofolate. 10-Formyltetrahydrofolate + H2O <=> Formate + Tetrahydrofolate (R00944, EC 3.5.1.10). Catalysed by formyltetrahydrofolate deformylase: purU (FAZ98_01520).
  10-Formyltetrahydrofolate <=> Tetrahydrofolate. 10-Formyltetrahydrofolate + 5'-Phosphoribosylglycinamide <=> Tetrahydrofolate + 5'-Phosphoribosyl-N-formylglycinamide (R04325, EC 2.1.2.2). Catalysed by phosphoribosylglycinamide formyltransferase 1: FAZ98_10640.
  10-Formyltetrahydrofolate <=> Tetrahydrofolate. 10-Formyltetrahydrofolate + 1-(5'-Phosphoribosyl)-5-amino-4-imidazolecarboxamide <=> Tetrahydrofolate + 1-(5'-Phosphoribosyl)-5-formamido-4-imidazolecarboxamide (R04560, EC 2.1.2.3). Catalysed by phosphoribosylaminoimidazolecarboxamide formyltransferase / IMP cyclohydrolase: purH (FAZ98_02025).
  Folate => Tetrahydrofolate. Tetrahydrofolate + 2 NAD+ <=> Folate + 2 NADH + 2 H+ (R00937, EC 1.5.1.3). Catalysed by dihydrofolate reductase: FAZ98_09600.
  Folate => Tetrahydrofolate. Tetrahydrofolate + 2 NADP+ <=> Folate + 2 NADPH + 2 H+ (R00940, EC 1.5.1.3). Catalysed by dihydrofolate reductase: FAZ98_09600.
  Folate <=> Dihydrofolate. Dihydrofolate + NAD+ <=> Folate + NADH + H+ (R02235, EC 1.5.1.3). Catalysed by dihydrofolate reductase: FAZ98_09600.
  Folate <=> Dihydrofolate. Dihydrofolate + NADP+ <=> Folate + NADPH + H+ (R02236, EC 1.5.1.3). Catalysed by dihydrofolate reductase: FAZ98_09600.

[Other genes on the map]
  gcvP (FAZ98_13875): aminomethyl-transferring glycine dehydrogenase [K00281; EC 1.4.4.2]
  lpdA (FAZ98_05485): dihydrolipoyl dehydrogenase [K00382; EC 1.8.1.4]
  lpdA (FAZ98_08155): dihydrolipoyl dehydrogenase [K00382; EC 1.8.1.4]
  FAZ98_24440: dihydrolipoyl dehydrogenase [K00382; EC 1.8.1.4]
  gcvH (FAZ98_13870): glycine cleavage system protein GcvH [K02437]

The pathway described above: One carbon pool by folate - Paraburkholderia acidisoli
KEGG pathway pacs00670
Class: Metabolism > Metabolism of cofactors and vitamins

[Modules complete in this genome]
  Tetrahydrofolate biosynthesis, GTP => THF (M00126)
  Glycine cleavage system (M00621)
